Hypericibacter-adhaerens (paromita98/RECONSTRUCTION-OF-GENOME-SCALE-METABOLIC-MODEL): siroheme biosynthesis
Organism: Hypericibacter adhaerens
5 reactions and 1 gene.

- 2 S-Adenosyl-L-methionine + UroporphyrinogenIII <=> H+ + 2 S-Adenosyl-homocysteine + Precorrin 2 in the cytosol. S-Adenosyl-L-methionine:uroporphyrin-III C-methyltransferase (EC 2.1.1.107), encoded by NZ_CP042582_1_487432_488778. KEGG R03194; MetaNetX MNXR105137.
- S-Adenosyl-L-methionine + UroporphyrinogenIII <=> H+ + S-Adenosyl-homocysteine + Precorrin 1 in the cytosol. S-adenosyl-L-methionine:uroporphyrinogen-III C-methyltransferase (EC 2.1.1.107), encoded by NZ_CP042582_1_487432_488778. KEGG R07237; MetaNetX MNXR110922.
- S-Adenosyl-L-methionine + Precorrin 1 <=> S-Adenosyl-homocysteine + Precorrin 2 in the cytosol. S-adenosyl-L-methionine:precorrin-1 C-methyltransferase (EC 2.1.1.107), encoded by NZ_CP042582_1_487432_488778. KEGG R07238; MetaNetX MNXR110923.
- NAD + Precorrin 2 => 2 H+ + NADH + Sirohydrochlorin in the cytosol. S-Adenosyl-L-methionine:uroporphyrin-III C-methyltransferase (EC 1.3.1.76), encoded by NZ_CP042582_1_487432_488778. KEGG R03947; MetaNetX MNXR104373.
- Fe2+ + Sirohydrochlorin => 2 H+ + Siroheme in the cytosol. S-Adenosyl-L-methionine:uroporphyrin-III C-methyltransferase (EC 4.99.1.4), encoded by NZ_CP042582_1_487432_488778. KEGG R02864; MetaNetX MNXR104375.